A KEGG organism pathway
Organism: Paracoccus liaowanqingii (Prokaryotes > Bacteria > Alphaproteobacteria > Paracoccus)
Genes are placed on KEGG's reference pathway by orthology. The organism may not use every step.
Only part of this genome's gene assignments is listed here.

Genes
  ligD (E4191_20915): DNA ligase D [K01971; EC 6.5.1.1]
  ligD (E4191_22950): DNA ligase D [K01971; EC 6.5.1.1]
  E4191_03630: Ku protein [K10979]
  E4191_20920: Ku protein [K10979]
  E4191_22945: Ku protein [K10979]
  E4191_22955: Ku protein [K10979]

Name of this pathway: Non-homologous end-joining - Paracoccus liaowanqingii
KEGG pathway plia03450
Class: Genetic Information Processing > Replication and repair
